# Cell division > DNA replication > organelle machinery > DNA recombination > Holliday junction resolvase (MOC1)

Organism: Manihot esculenta
Source: MapMan bin assignment (MapMan store resource 540)

Genes assigned to this bin (1):
- LOC110607898 (Holliday junction resolvase MOC1, chloroplastic)

Identifier: 13.1.6.7.3
Parent bin: Cell division > DNA replication > organelle machinery > DNA recombination
